CDP-diacylglycerol biosynthesis in Candidatus Termititenax persephonae

Class: Phospholipid metabolism. Proteins placed by automatic annotation (unreviewed entries).

Sub-pathway: CDP-diacylglycerol from sn-glycerol 3-phosphate
Step 3 of 3: phosphatidate cytidylyltransferase (EC 2.7.7.41). Genes: cdsA (NO2_1246, A0A388TJT9)
  a 1,2-diacyl-sn-glycero-3-phosphate + CTP + H(+) = a CDP-1,2-diacyl-sn-glycerol + diphosphate [RHEA:16229]
